MapMan bin: Secondary metabolism > terpenoids > terpenoid synthesis > triterpenoid synthase
Species: Chondrus crispus
Database: MapMan bin assignment (Mercator4 X4, Ensembl Plants 39)
Identifier: 9.1.3.2
Parent bin: Secondary metabolism > terpenoids > terpenoid synthesis

Genes assigned to this bin (1):
- CHC_T00008265001 (cycloartenol synthase)
